Biotin biosynthesis in Vibrio parahaemolyticus RIMD 2210633 RIMD 2210633 sub RIMD 2210633

Genome GCF_000196095.1 (Gammaproteobacteria); 6 of 8 orthologous groups present.

- UbiE, Ubiquinone/menaquinone biosynthesis C-methylase UbiE/MenG (COG2226): VP_RS00490 (WP_005456853.1, 259 aa), VP_RS05430 (WP_005460024.1, 268 aa), VP_RS09730 (WP_005481649.1, 234 aa), VP_RS10495 (WP_005460128.1, 278 aa), VP_RS11135 (WP_005481108.1, 251 aa), VP_RS20985 (WP_005477331.1, 207 aa)
- BioF, 7-keto-8-aminopelargonate synthetase (COG0156; EC 2.3.1.47): VP_RS05425 (WP_005460056.1, 383 aa), VP_RS18595 (WP_005481314.1, 393 aa), VP_RS22385 (WP_005478319.1, 397 aa)
  6-carboxyhexanoyl-[ACP] + L-alanine + H(+) = (8S)-8-amino-7-oxononanoate + holo-[ACP] + CO2
- BioA, Adenosylmethionine-8-amino-7-oxononanoate aminotransferase (COG0161; EC 2.6.1.62): VP_RS03025 (WP_011105695.1, 443 aa), VP_RS05415 (WP_005487357.1, 426 aa)
  (8S)-8-amino-7-oxononanoate + S-adenosyl-L-methionine = S-adenosyl-4-methylsulfanyl-2-oxobutanoate + (7R,8S)-7,8-diammoniononanoate
- BioD, Dethiobiotin synthetase (COG0132; EC 6.3.3.3): VP_RS05435 (WP_005460040.1, 228 aa)
  (7R,8S)-7,8-diammoniononanoate + CO2 + ATP = (4R,5S)-dethiobiotin + ADP + phosphate + 3 H(+)
- BioB, Biotin synthase (COG0502; EC 2.8.1.6): VP_RS05420 (WP_005460014.1, 350 aa)
  (4R,5S)-dethiobiotin + (sulfur carrier)-SH + 2 reduced [2Fe-2S]-[ferredoxin] + 2 S-adenosyl-L-methionine = (sulfur carrier)-H + biotin + 2 5'-deoxyadenosine + 2 L-methionine + 2 oxidized [2Fe-2S]-[ferredoxin]
- BirA2, Biotin-protein ligase (COG0340; EC 6.3.4.15): VP_RS14480 (WP_005478002.1, 321 aa)
  biotin + L-lysyl-[protein] + ATP = N(6)-biotinyl-L-lysyl-[protein] + AMP + diphosphate + H(+)
Not found in this genome: CypX (COG2124), BioW (COG1424)
